Organism: Monoraphidium neglectum. Proteins placed by automatic annotation (unreviewed entries).

Other members. Genes: MNEG_9839 (A0A0D2MB75)

Pathway: protein neddylation (protein modification) in Monoraphidium neglectum.
